One subsystem of AGORA2 Escherichia coli ERR2221221, a genome-scale metabolic model of Escherichia coli ERR2221221, version 2.01: 69 reactions and 46 genes.

reaction | equation | compartment | EC | gene rule | PMID
2,3-Cyclic UMP 3-nucleotidohydrolase | 2,3-cyclic UMP(1-) + H2O → 3-UMP(2-) + H+ | cytosol | 3.1.4.16 | ERR2221221.contigs.RAST.CDS.2299 | -
2,3-Cyclic CMP 3-nucleotidohydrolase | 2,3-Cyclic CMP + H2O → 3-cmp + H+ | cytosol | 3.1.4.16 | ERR2221221.contigs.RAST.CDS.2299 | -
2,3-Cyclic AMP 3-nucleotidohydrolase | 2,3-Cyclic AMP + H2O → 3-AMP(2-) + H+ | cytosol | 3.1.4.16 | ERR2221221.contigs.RAST.CDS.2299 | -
2,3-Cyclic GMP 3-nucleotidohydrolase | 2,3-Cyclic GMP + H2O → 3-GMP + H+ | cytosol | 3.1.4.16 | ERR2221221.contigs.RAST.CDS.2299 | -
Adenylate Kinase | AMP + ATP ⇌ 2 ADP | cytosol | 2.7.4.3 | ERR2221221.contigs.RAST.CDS.2762 | -
adenylate kinase (Inorganic triphosphate) | AMP + triphosphate(5-) ⇌ ADP + Diphosphate | cytosol | 2.7.4.3 | ERR2221221.contigs.RAST.CDS.2762 | -
Adenylate Cyclase | ATP → 3,5-cyclic AMP(1-) + Diphosphate | cytosol | 4.6.1.1 | (ERR2221221.contigs.RAST.CDS.1155 or ERR2221221.contigs.RAST.CDS.3347) or (ERR2221221.contigs.RAST.CDS.3347 or ERR2221221.contigs.RAST.CDS.1155) | -
ADPribose Diphosphatase | ADPribose + H2O → AMP + 2 H+ + alpha-D-Ribose 5-phosphate | cytosol | 3.6.1.13 | ERR2221221.contigs.RAST.CDS.3364 | -
AMP nucleosidase | AMP + H2O → Adenine + alpha-D-Ribose 5-phosphate | cytosol | 3.2.2.4 | ERR2221221.contigs.RAST.CDS.4356 | -
adenine deaminase | Adenine + H2O + H+ → Hypoxanthine + Ammonium | cytosol | 3.5.4.2 | ERR2221221.contigs.RAST.CDS.836 or ERR2221221.contigs.RAST.CDS.837 | -
hypoxanthine dehydrogenase | H2O + Hypoxanthine + NAD+ → H+ + NADH + Xanthine | cytosol | 1.17.1.4 | ERR2221221.contigs.RAST.CDS.88 or ERR2221221.contigs.RAST.CDS.89 or ERR2221221.contigs.RAST.CDS.90 | -
Purine-Nucleoside Phosphorylase (Xanthosine) | phosphate + xanthosine ⇌ alpha-D-Ribose 1-phosphate + Xanthine | cytosol | 2.4.2.-, 2.4.2.1 | ERR2221221.contigs.RAST.CDS.3529 or ERR2221221.contigs.RAST.CDS.4779 | -
Purine-Nucleoside Phosphorylase (Adenosine) | Adenosine + phosphate ⇌ Adenine + alpha-D-Ribose 1-phosphate | cytosol | 2.4.2.1 | ERR2221221.contigs.RAST.CDS.3529 or ERR2221221.contigs.RAST.CDS.4779 | -
Ap4A hydrolase | P(1),P(4)-bis(5-adenosyl) tetraphosphate(4-) + H2O → 2 ADP + 2 H+ | cytosol | 3.6.1.41 | ERR2221221.contigs.RAST.CDS.2118 | -
3, 5-Bisphosphate Nucleotidase | H2O + adenosine 3,5-bismonophosphate(4-) → AMP + phosphate | cytosol | 3.1.3.7, 3.1.3.97 | ERR2221221.contigs.RAST.CDS.2298 | -
ATPcytidine 5-Phosphotransferase | ATP + Cytidine → ADP + CMP + H+ | cytosol | 2.7.1.213, 2.7.1.48 | ERR2221221.contigs.RAST.CDS.4445 | -
cytidine kinase (GTP) | Cytidine + GTP → CMP + GDP + H+ | cytosol | 2.7.1.213, 2.7.1.48 | ERR2221221.contigs.RAST.CDS.4445 | -
Cytidylate Kinase (CMP) | ATP + CMP ⇌ ADP + CDP | cytosol | 2.7.4.14, 2.7.4.25 | ERR2221221.contigs.RAST.CDS.1362 | -
Nucleoside-Diphosphate Kinase (ATP:CDP) | ATP + CDP ⇌ ADP + CTP | cytosol | 2.7.4.6 | ERR2221221.contigs.RAST.CDS.4889 | -
dCTP deaminase | CTP + H2O + H+ → Ammonium + UTP | cytosol | 3.5.4.13 | ERR2221221.contigs.RAST.CDS.4444 | -
CTP Synthase (NH3) | ATP + Ammonium + UTP → ADP + CTP + 2 H+ + phosphate | cytosol | 6.3.4.2 | ERR2221221.contigs.RAST.CDS.3062 | -
ribonucleoside-triphosphate reductase (CTP) | CTP + Reduced thioredoxin → dCTP + H2O + Oxidized thioredoxin | cytosol | 1.17.4.2 | ERR2221221.contigs.RAST.CDS.2276 | -
dCTP deaminase | dCTP + H2O + H+ → dUTP + Ammonium | cytosol | 3.5.4.13 | ERR2221221.contigs.RAST.CDS.4444 | -
Nucleoside-Diphosphate Kinase (ATP:dUDP) | ATP + dUDP ⇌ ADP + dUTP | cytosol | 2.7.4.6 | ERR2221221.contigs.RAST.CDS.4889 | -
Nucleoside-Diphosphate Kinase (ATP:dCDP) | ATP + dCDP ⇌ ADP + dCTP | cytosol | 2.7.4.6 | ERR2221221.contigs.RAST.CDS.4889 | -
UTPcytidine 5-phosphotransferase | Cytidine + UTP → CMP + H+ + UDP | cytosol | 2.7.1.48 | ERR2221221.contigs.RAST.CDS.4445 | -
Nucleoside-Diphosphate Kinase (ATP:UDP) | ATP + UDP ⇌ ADP + UTP | cytosol | 2.7.4.6 | ERR2221221.contigs.RAST.CDS.4889 | -
ribonucleoside-triphosphate reductase (UTP) | Reduced thioredoxin + UTP → dUTP + H2O + Oxidized thioredoxin | cytosol | 1.17.4.2 | ERR2221221.contigs.RAST.CDS.2276 | -
Ribonucleoside-Diphosphate Reductase (CDP) | CDP + Reduced thioredoxin → dCDP + H2O + Oxidized thioredoxin | cytosol | 1.17.4.1 | ERR2221221.contigs.RAST.CDS.4619 or (ERR2221221.contigs.RAST.CDS.2953 and ERR2221221.contigs.RAST.CDS.2955 and ERR2221221.contigs.RAST.CDS.2954) or ERR2221221.contigs.RAST.CDS.4618 | -
Cytidylate Kinase (dCMP) | ATP + dCMP ⇌ ADP + dCDP | cytosol | 2.7.4.13, 2.7.4.14, 2.7.4.25 | ERR2221221.contigs.RAST.CDS.1362 | -
Deoxyguanylate Kinase (dGMP:ATP) | ATP + dGMP ⇌ ADP + dGDP | cytosol | 2.7.4.12, 2.7.4.13, 2.7.4.8 | ERR2221221.contigs.RAST.CDS.2420 or ERR2221221.contigs.RAST.CDS.547 | -
Nucleoside-Diphosphate Kinase (ATP:dGDP) | ATP + dGDP ⇌ ADP + dGTP | cytosol | 2.7.4.6 | ERR2221221.contigs.RAST.CDS.4889 | -
Deoxyuridine Kinase (ATP:Deoxyuridine) | ATP + Deoxyuridine → ADP + dUMP + H+ | cytosol | 2.7.1.145, 2.7.1.21 | ERR2221221.contigs.RAST.CDS.1248 | -
Thymidylate Synthase | dUMP + 5,10-Methylenetetrahydrofolate → 7,8-Dihydrofolate + dTMP | cytosol | 2.1.1.45 | ERR2221221.contigs.RAST.CDS.3114 | -
DTMP Kinase | ATP + dTMP → ADP + dTDP | cytosol | 2.7.4.12, 2.7.4.13, 2.7.4.9 | ERR2221221.contigs.RAST.CDS.4221 | -
Nucleoside-Diphosphate Kinase (ATP:dTDP) | ATP + dTDP ⇌ ADP + dTTP | cytosol | 2.7.4.6 | ERR2221221.contigs.RAST.CDS.4889 | -
Deoxyuridine Phosphorylase | Deoxyuridine + phosphate ⇌ 2-Deoxy-D-ribose 1-phosphate + uracil | cytosol | 2.4.2.1, 2.4.2.2, 2.4.2.3, 2.4.2.4 | ERR2221221.contigs.RAST.CDS.3529 | -
guanosine-5-triphosphate,3-diphosphate diphosphatase | Guanosine 3-diphosphate 5-triphosphate + H2O → H+ + phosphate + Guanosine 3,5-bis(diphosphate) | cytosol | 3.6.1.40 | ERR2221221.contigs.RAST.CDS.1181 | -
guanosine-3,5-bis(diphosphate) 3-diphosphatase | H2O + Guanosine 3,5-bis(diphosphate) → GDP + Diphosphate | cytosol | 3.1.7.2 | ERR2221221.contigs.RAST.CDS.3066 or ERR2221221.contigs.RAST.CDS.545 | -
Inosine hydrolase | H2O + Inosine → Hypoxanthine + D-ribose | cytosol | 3.2.2.8 | ERR2221221.contigs.RAST.CDS.2143 or ERR2221221.contigs.RAST.CDS.4541 | -
Nucleoside-Diphosphate Kinase (ATP:GDP) | ATP + GDP ⇌ ADP + GTP | cytosol | 2.7.4.6 | ERR2221221.contigs.RAST.CDS.4889 | -
5-Nucleotidase (dAMP) | dAMP(2-) + H2O → 2-deoxyadenosine + phosphate | cytosol | 3.1.3.5, 3.1.3.89 | ERR2221221.contigs.RAST.CDS.1082 or ERR2221221.contigs.RAST.CDS.2768 | -
Deoxyadenosine Deaminase | 2-deoxyadenosine + H2O + H+ → Deoxyinosine + Ammonium | cytosol | 3.5.4.4 | ERR2221221.contigs.RAST.CDS.4016 | -
5-Nucleotidase (AMP) | AMP + H2O → Adenosine + phosphate | cytosol | 3.1.3.5 | ERR2221221.contigs.RAST.CDS.1082 or ERR2221221.contigs.RAST.CDS.2768 | -
5-Nucleotidase (dGMP) | dGMP + H2O → Deoxyguanosine + phosphate | cytosol | 3.1.3.5, 3.1.3.89 | ERR2221221.contigs.RAST.CDS.1082 or ERR2221221.contigs.RAST.CDS.2768 | -
Ribonucleoside-Diphosphate Reductase (ADP) | ADP + Reduced thioredoxin → dADP + H2O + Oxidized thioredoxin | cytosol | 1.17.4.1 | ERR2221221.contigs.RAST.CDS.4619 or (ERR2221221.contigs.RAST.CDS.2955 and ERR2221221.contigs.RAST.CDS.2954 and ERR2221221.contigs.RAST.CDS.2953) or ERR2221221.contigs.RAST.CDS.4618 | -
guanylate kinase (GMPdATP) | dATP + GMP ⇌ dADP + GDP | cytosol | 2.7.4.8 | ERR2221221.contigs.RAST.CDS.2420 or ERR2221221.contigs.RAST.CDS.547 | -
Nucleoside-Diphosphate Kinase (ATP:dADP) | ATP + dADP ⇌ ADP + dATP | cytosol | 2.7.4.6 | ERR2221221.contigs.RAST.CDS.4889 | -
ATP:AMP Phosphotransferase Ec:2.7.4.11 | ATP + dAMP(2-) ⇌ ADP + dADP | cytosol | 2.7.4.11 | ERR2221221.contigs.RAST.CDS.2762 | -
Ribonucleoside-Diphosphate Reductase (GDP) | GDP + Reduced thioredoxin → dGDP + H2O + Oxidized thioredoxin | cytosol | 1.17.4.1 | ERR2221221.contigs.RAST.CDS.4619 or (ERR2221221.contigs.RAST.CDS.2953 and ERR2221221.contigs.RAST.CDS.2954 and ERR2221221.contigs.RAST.CDS.2955) or ERR2221221.contigs.RAST.CDS.4618 | -
Ribonucleoside-Diphosphate Reductase (UDP) | Reduced thioredoxin + UDP → dUDP + H2O + Oxidized thioredoxin | cytosol | 1.17.4.1 | ERR2221221.contigs.RAST.CDS.4619 or (ERR2221221.contigs.RAST.CDS.2953 and ERR2221221.contigs.RAST.CDS.2955 and ERR2221221.contigs.RAST.CDS.2954) or ERR2221221.contigs.RAST.CDS.4618 | -
ribonucleoside-triphosphate reductase (ATP) | ATP + Reduced thioredoxin → dATP + H2O + Oxidized thioredoxin | cytosol | 1.17.4.2 | ERR2221221.contigs.RAST.CDS.2276 | -
ribonucleoside-triphosphate reductase (GTP) | GTP + Reduced thioredoxin → dGTP + H2O + Oxidized thioredoxin | cytosol | 1.17.4.2 | ERR2221221.contigs.RAST.CDS.2276 | -
Sulfate Adenylyltransferase | ATP + H+ + sulfate → 5-adenylyl sulfate(2-) + Diphosphate | cytosol | 2.7.7.4 | ERR2221221.contigs.RAST.CDS.3028 or ERR2221221.contigs.RAST.CDS.3027 | -
Adenylyl-Sulfate Kinase | 5-adenylyl sulfate(2-) + ATP → ADP + H+ + Phosphoadenosine phosphosulfate | cytosol | 2.7.1.25 | ERR2221221.contigs.RAST.CDS.3026 | -
Thymidine Kinase (ATP:Thymidine) | ATP + Thymidine → ADP + dTMP + H+ | cytosol | 2.7.1.145, 2.7.1.21 | ERR2221221.contigs.RAST.CDS.1248 | -
UMP Kinase | ATP + UMP ⇌ ADP + UDP | cytosol | 2.7.4.14, 2.7.4.22, 2.7.4.4 | - | -
Adenylosuccinate Synthase | L-aspartate + GTP + IMP → N6-(1,2-Dicarboxyethyl)-AMP + GDP + 2 H+ + phosphate | cytosol | 6.3.4.4 | ERR2221221.contigs.RAST.CDS.2341 | -
ITPcytidine 5-phosphotransferase | Cytidine + ITP(3-) → CMP + H+ + IDP(3-) | cytosol | 2.7.4.14 | ERR2221221.contigs.RAST.CDS.1362 | -
Nucleoside-Diphosphate Kinase (ATP:IDP) | ATP + IDP(3-) ⇌ ADP + ITP(3-) | cytosol | 2.7.4.6 | ERR2221221.contigs.RAST.CDS.4889 | -
Guanylate Kinase (GMP:ATP) | ATP + GMP ⇌ ADP + GDP | cytosol | 2.7.4.8 | ERR2221221.contigs.RAST.CDS.2420 or ERR2221221.contigs.RAST.CDS.547 | -
GMP Reductase | GMP + 2 H+ + NADPH → IMP + NADP+ + Ammonium | cytosol | 1.7.1.7 | ERR2221221.contigs.RAST.CDS.2062 | -
IMP Dehydrogenase | H2O + IMP + NAD+ → H+ + NADH + Xanthosine 5-phosphate | cytosol | 1.1.1.205 | ERR2221221.contigs.RAST.CDS.4876 | -
GMP Synthase | ATP + L-glutamine + H2O + Xanthosine 5-phosphate → AMP + L-glutamate + GMP + 2 H+ + Diphosphate | cytosol | 6.3.5.2 | - | -
5-Nucleotidase (GMP) | GMP + H2O → Guanosine + phosphate | cytosol | 3.1.3.5 | ERR2221221.contigs.RAST.CDS.2768 or ERR2221221.contigs.RAST.CDS.1082 | -
Guanosine ribohydrolase | Guanosine + H2O → Guanine + D-ribose | cytosol | 3.2.2.1 | ERR2221221.contigs.RAST.CDS.4541 or ERR2221221.contigs.RAST.CDS.2143 | -
guanosine kinase | ATP + Guanosine → ADP + GMP + H+ | cytosol | 2.7.1.73 | ERR2221221.contigs.RAST.CDS.2765 | -
5-Nucleotidase (XMP) | H2O + Xanthosine 5-phosphate → phosphate + xanthosine | cytosol | 3.1.3.5 | ERR2221221.contigs.RAST.CDS.1082 or ERR2221221.contigs.RAST.CDS.2768 | -
Xanthosine hydrolase | H2O + xanthosine → D-ribose + Xanthine | cytosol | 3.2.2.8 | ERR2221221.contigs.RAST.CDS.2143 or ERR2221221.contigs.RAST.CDS.4541 | -

Subsystem: Nucleotide interconversion